RNA processing > RNA surveillance > exosome complex > EXO9 core complex > component RRP46
Acer truncatum, MapMan bin assignment (PLAZA 5.0)

Identifier: 16.4.1.1.6
Parent bin: RNA processing > RNA surveillance > exosome complex > EXO9 core complex

Genes assigned to this bin (2):
- Atru.chr7.2109
- Atru.chr7.2095
